Organism: Noviherbaspirillum cavernae. Proteins placed by automatic annotation (unreviewed entries).

Sub-pathway: prephenate from chorismate
Step 1 of 1: chorismate mutase (EC 5.4.99.5); prephenate dehydratase (EC 4.2.1.51). Genes: D3870_03705 (A0A418X615)
  chorismate = prephenate [RHEA:13897]
  prephenate + H(+) = 3-phenylpyruvate + CO2 + H2O [RHEA:21648]

Pathway: prephenate biosynthesis (metabolic intermediate biosynthesis) in Noviherbaspirillum cavernae.
